Pathway: beta-Lactam resistance - Polaromonas naphthalenivorans
KEGG pathway pna01501
Organism: Polaromonas naphthalenivorans (Prokaryotes > Bacteria > Betaproteobacteria > Polaromonas)
Genes are placed on KEGG's reference pathway by orthology. The organism may not use every step.
Class: Human Diseases > Drug resistance: antimicrobial

[Interactions and regulation (reference wiring, genes placed by orthology)]
* beta-Lactam antibiotics inhibits Pnap_0671 [mrcA]/Pnap_2061 [mrcA]/Pnap_2065 [mrcA], Pnap_0176 [mrdA], Pnap_3423 [ftsI] and the complex of Pnap_0568 [acrB] group (Pnap_0568 [acrB], Pnap_1682 [acrB], Pnap_2828 [acrB], Pnap_2886 [acrB], Pnap_2967 [acrB], Pnap_3902 [acrB], Pnap_4181 [acrB]) + Pnap_0567 [acrA] group (Pnap_0567 [acrA], Pnap_1681 [acrA], Pnap_2827 [acrA], Pnap_2887 [acrA], Pnap_2968 [acrA], Pnap_3901 [acrA], Pnap_4180 [acrA]) + Pnap_1126 [tolC] group (Pnap_1126 [tolC], Pnap_2830 [tolC], Pnap_4182 [tolC], Pnap_1444 [oprM], Pnap_2594 [oprM], Pnap_2885 [oprM]).
* beta-Lactam antibiotics indirectly activates Pnap_0152 [ampG].
* Pnap_0152 [ampG] indirectly activates Pnap_3056 [nagZ].

[Genes]
* Pnap_0152: major facilitator superfamily MFS_1 [K08218]
* Pnap_3056: glycoside hydrolase, family 3 domain protein [K01207; EC 3.2.1.52]
* Pnap_0567: efflux transporter, RND family, MFP subunit [K03585]
* Pnap_1681: efflux transporter, RND family, MFP subunit [K03585]
* Pnap_2827: efflux transporter, RND family, MFP subunit [K03585]
* Pnap_2887: efflux transporter, RND family, MFP subunit [K03585]
* Pnap_2968: efflux transporter, RND family, MFP subunit [K03585]
* Pnap_3901: efflux transporter, RND family, MFP subunit [K03585]
* Pnap_4180: efflux transporter, RND family, MFP subunit [K03585]
* Pnap_0568: acriflavin resistance protein [K18138]
* Pnap_1682: acriflavin resistance protein [K18138]
* Pnap_2828: acriflavin resistance protein [K18138]
* Pnap_2886: transporter, hydrophobe/amphiphile efflux-1 (HAE1) family [K18138]
* Pnap_2967: acriflavin resistance protein [K18138]
* Pnap_3902: acriflavin resistance protein [K18138]
* Pnap_4181: acriflavin resistance protein [K18138]
* Pnap_1444: RND efflux system, outer membrane lipoprotein, NodT family [K18139]
* Pnap_2594: RND efflux system, outer membrane lipoprotein, NodT family [K18139]
* Pnap_2885: RND efflux system, outer membrane lipoprotein, NodT family [K18139]
* Pnap_1126: type I secretion outer membrane protein, TolC family [K12340]
* Pnap_2830: type I secretion outer membrane protein, TolC family [K12340]
* Pnap_4182: outer membrane efflux protein [K12340]
* Pnap_0671: penicillin-binding protein, 1A family [K05366; EC 2.4.99.28, 3.4.16.4]
* Pnap_2061: glycosyl transferase, family 51 [K05366; EC 2.4.99.28, 3.4.16.4]
* Pnap_2065: glycosyl transferase, family 51 [K05366; EC 2.4.99.28, 3.4.16.4]
* Pnap_0176: cell elongation-specific peptidoglycan D,D-transpeptidase [K05515; EC 3.4.16.4]
* Pnap_3423: peptidoglycan synthetase FtsI [K03587; EC 3.4.16.4]
